Oxidative phosphorylation in Nostoc edaphicum CCNP1411

Class: Energy metabolism. Proteins placed by automatic annotation (unreviewed entries).

Member: cytochrome-c oxidase (EC 7.1.1.9). Genes: ctaD (HUN01_11180, A0A7D7LBM8), ctaD (HUN01_04940, A0A7D7LCB1), ctaD (HUN01_08420, A0A7D7QIC4), ctaD (HUN01_02665, A0A7D7QJT0)
  4 Fe(II)-[cytochrome c] + O2 + 8 H(+)(in) = 4 Fe(III)-[cytochrome c] + 2 H2O + 4 H(+)(out) [RHEA:11436]
